Nox3
Organism: Rattus norvegicus (translated from human by orthology)
Evidence: text mining, prediction, high-throughput screens or automatic expansion of pathway diagrams; not curated as such by hand
Identifier: Q672K1
Protein name: NADPH oxidase 3

Text-mined or predicted regulation:
1. Transcription factors without a cited paper, each regulates transcription of Nox3: A0A8I5ZMQ8, Esr1, Fos, Foxa1, Gata2, Hnf4a, Runx1, Tfap2c [PAZAR, DoRothEA confidence D]; Atf4 [JASPAR, ReMap, DoRothEA confidence C]